FMN biosynthesis in Halovivax ruber XH-70

Class: Cofactor biosynthesis. Proteins placed by automatic annotation (unreviewed entries).

Sub-pathway: FMN from riboflavin (CTP route)
Step 1 of 1: CTP-dependent riboflavin kinase (EC 2.7.1.161). Genes: ribK (Halru_2255, U3GKI3)
  riboflavin + CTP = CDP + FMN + H(+) [RHEA:25021]
